One subsystem of AGORA2 Acetanaerobacterium elongatum CGMCC 1 5012, a genome-scale metabolic model of Acetanaerobacterium elongatum CGMCC 1 5012, version 2.01: 6 reactions.

- ATP + Cobinamide + H+ <=> Adenosyl cobinamide + triphosphate(5-) in the cytosol. Cobinamide adenyltransferase (EC 2.5.1.17), no gene assigned. MetaNetX MNXR81868.
- Adenosyl cobinamide + ATP => Adenosyl cobinamide phosphate + ADP + H+ in the cytosol. Adenosyl cobinamide kinase (EC 2.7.1.156), no gene assigned. MetaNetX MNXR81559.
- Adenosyl cobinamide phosphate + GTP + H+ => Adenosine-GDP-cobinamide + Diphosphate in the cytosol. Adenosyl cobinamide phosphate guanyltransferase (EC 2.7.1.156), no gene assigned. MetaNetX MNXR356.
- Adenosine-GDP-cobinamide + N1-(alpha-D-ribosyl)-5,6-dimethylbenzimidazole => Adenosylcobalamin + GMP + H+ in the cytosol. Adenosylcobalamin 5-phosphate synthase (EC 3.1.3.73), no gene assigned. MetaNetX MNXR81563.
- 2 S-Adenosyl-L-methionine + Coproporphyrinogen III => 2 CO2 + 2 5-Deoxyadenosine + 2 L-methionine + Protoporphyrinogen IX in the cytosol. Oxygen Independent coproporphyrinogen-III oxidase (EC 1.3.99.22), no gene assigned. MetaNetX MNXR1273.
- N1-(5-Phospho-alpha-D-ribosyl)-5,6-dimethylbenzimidazole + H2O => phosphate + N1-(alpha-D-ribosyl)-5,6-dimethylbenzimidazole in the cytosol. alpha-ribazole 5-phosphate phosphatase (EC 3.1.3.-), no gene assigned. MetaNetX MNXR4671.

Subsystem: Vitamin B12 metabolism